One subsystem of EMBL GEMs Psychrilyobacter atlanticus DSM 19335, a genome-scale metabolic model of Psychrilyobacter atlanticus DSM 19335: 65 reactions and 5 genes.
The model file names no subsystems; reactions are grouped by the subsystem or pathway that their identifiers have in BiGG, VMH, KEGG or MetaCyc, so a group may be only a fragment of its pathway.

reaction | equation | compartment | EC | gene rule | PMID
LalaDgluMdap (tripeptide) transport via diffusion (extracellular to periplasm) | L-alanine-D-glutamate-meso-2,6-diaminoheptanedioate [extracellular space] ⇌ L-alanine-D-glutamate-meso-2,6-diaminoheptanedioate [periplasm] | several | - | - | -
LalaDgluMdapDala (pentapeptide) transport via diffusion (extracellular to periplasm) | L-alanine-D-glutamate-meso-2,6-diaminoheptanedioate-D-alanine [extracellular space] ⇌ L-alanine-D-glutamate-meso-2,6-diaminoheptanedioate-D-alanine [periplasm] | several | - | - | -
Acetoacetate transport via diffusion (extracellular to periplasm) | Acetoacetate [extracellular space] ⇌ Acetoacetate [periplasm] | several | - | - | -
N-Acetyl-D-glucosamine transport via diffusion (extracellular to periplasm) | N-Acetyl-D-glucosamine [extracellular space] ⇌ N-Acetyl-D-glucosamine [periplasm] | several | - | - | -
N-acetylmuramate transport via diffusion (extracellular to periplasm) | N-Acetylmuramate [extracellular space] → N-Acetylmuramate [periplasm] | several | - | - | -
Acetate transport via diffusion (extracellular to periplasm) | Acetate [extracellular space] ⇌ Acetate [periplasm] | several | - | WP_028856067.1 or WP_084140803.1 | -
Adenine transport via diffusion (extracellular to periplasm) | Adenine [extracellular space] ⇌ Adenine [periplasm] | several | - | - | -
L-alanine transport via diffusion (extracellular to periplasm) | L-Alanine [extracellular space] ⇌ L-Alanine [periplasm] | several | - | - | -
GlcNAc-anhMurNAc transport via diffusion (extracellular to periplasm) | N-Acetyl-D-glucosamine(anhydrous)N-Acetylmuramic acid [extracellular space] ⇌ N-Acetyl-D-glucosamine(anhydrous)N-Acetylmuramic acid [periplasm] | several | - | - | -
L-asparagine transport via diffusion (extracellular to periplasm) | L-Asparagine [extracellular space] ⇌ L-Asparagine [periplasm] | several | - | - | -
Butyrate transport via diffusion (extracellular to periplasm) | Butyrate (n-C4:0) [extracellular space] ⇌ Butyrate (n-C4:0) [periplasm] | several | - | WP_028856067.1 or WP_084140803.1 | -
Calcium (Ca+2) transport via diffusion (extracellular to periplasm) | Calcium [extracellular space] ⇌ Calcium [periplasm] | several | 3.6.3.8 | WP_028856067.1 or WP_084140803.1 | -
Cadmium (Cd+2) transport via diffusion (extracellular to periplasm) | Cadmium [extracellular space] ⇌ Cadmium [periplasm] | several | - | WP_028856067.1 or WP_084140803.1 | -
L-Cysteinylglycine transport via diffusion (extracellular to periplasm) | Cys-Gly [extracellular space] ⇌ Cys-Gly [periplasm] | several | - | - | -
Chloride (Cl-1) transport via diffusion (extracellular to periplasm) | Chloride [extracellular space] ⇌ Chloride [periplasm] | several | - | WP_028856067.1 or WP_084140803.1 | -
CO2 transport via diffusion (extracellular to periplasm) | CO2 [extracellular space] ⇌ CO2 [periplasm] | several | - | WP_028856067.1 or WP_084140803.1 | -
Cobalt (Co+2) transport via diffusion (extracellular to periplasm) | Co2+ [extracellular space] ⇌ Co2+ [periplasm] | several | - | WP_028856067.1 or WP_084140803.1 | -
Copper (Cu+2) transport via diffusion (extracellular to periplasm) | Cu2+ [extracellular space] ⇌ Cu2+ [periplasm] | several | - | WP_028856067.1 or WP_084140803.1 | -
Ethanolamine transport via diffusion (extracellular) | Ethanolamine [extracellular space] ⇌ Ethanolamine [periplasm] | several | - | - | -
Ethanol transport via diffusion (extracellular to periplasm) | Ethanol [extracellular space] ⇌ Ethanol [periplasm] | several | - | WP_028856067.1 or WP_084140803.1 | -
Iron (II) transport via diffusion (extracellular to periplasm) | Fe2+ [extracellular space] ⇌ Fe2+ [periplasm] | several | - | WP_028856067.1 or WP_084140803.1 | -
Iron (III) transport via diffusion (extracellular to periplasm) | Fe3+ [extracellular space] ⇌ Fe3+ [periplasm] | several | - | WP_028856067.1 or WP_084140803.1 | -
Formate transport via diffusion (extracellular to periplasm) | Formate [extracellular space] ⇌ Formate [periplasm] | several | - | WP_028856067.1 or WP_084140803.1 | -
Glycero-3-phosphocholine transport via diffusion (extracellular to periplasm) | Sn-Glycero-3-phosphocholine [extracellular space] ⇌ Sn-Glycero-3-phosphocholine [periplasm] | several | - | - | -
Glycero-3-phospho-1-inositol transport via diffusion (extracellular to periplasm) | Sn-Glycero-3-phospho-1-inositol [extracellular space] ⇌ Sn-Glycero-3-phospho-1-inositol [periplasm] | several | - | - | -
Glycerophosphserine transport via diffusion (extracellular to periplasm) | Glycerophosphoserine [extracellular space] ⇌ Glycerophosphoserine [periplasm] | several | - | - | -
Glucose transport via diffusion (extracellular to periplasm) | D-Glucose [extracellular space] ⇌ D-Glucose [periplasm] | several | - | - | -
D-glucuronat transport via diffusion (extracellular to periplasm) | D-Glucuronate [extracellular space] ⇌ D-Glucuronate [periplasm] | several | - | WP_028856067.1 or WP_084140803.1 | -
L-glutamine transport via diffusion (extracellular to periplasm) | L-Glutamine [extracellular space] ⇌ L-Glutamine [periplasm] | several | - | - | -
Glyceraldehyde transport via diffusion (extracellular to periplasm) | D-Glyceraldehyde [extracellular space] ⇌ D-Glyceraldehyde [periplasm] | several | - | - | -
Glycine betaine transport via diffusion (extracellular to periplasm) | Glycine betaine [extracellular space] ⇌ Glycine betaine [periplasm] | several | - | - | -
Glycerol transport via diffusion (extracellular to periplasm) | Glycerol [extracellular space] ⇌ Glycerol [periplasm] | several | - | WP_028856067.1 or WP_084140803.1 | -
Glycine transport via diffusion (extracellular to periplasm) | Glycine [extracellular space] ⇌ Glycine [periplasm] | several | - | - | -
H2O transport via diffusion (extracellular to periplasm) | H2O [extracellular space] ⇌ H2O [periplasm] | several | - | WP_028856067.1 or WP_051251572.1 or WP_084140803.1 (can also be spontaneous) | -
Hydrogen transport via diffusion (extracellular to periplasm) | H2 [extracellular space] ⇌ H2 [periplasm] | several | - | WP_028856067.1 or WP_084140803.1 | -
Proton transport via diffusion (extracellular to periplasm) | H+ [extracellular space] ⇌ H+ [periplasm] | several | - | WP_028856067.1 or WP_084140803.1 | -
Hexanoate transport via diffusion (extracellular to periplasm) | Hexanoate (n-C6:0) [extracellular space] ⇌ Hexanoate (n-C6:0) [periplasm] | several | - | - | -
Hypoxanthine transport via diffusion (extracellular to periplasm) | Hypoxanthine [extracellular space] ⇌ Hypoxanthine [periplasm] | several | - | WP_028856067.1 or WP_084140803.1 | -
L-isoleucine transport via diffusion (extracellular to periplasm) | L-Isoleucine [extracellular space] ⇌ L-Isoleucine [periplasm] | several | - | WP_028856067.1 or WP_084140803.1 | -
Indole transport via diffusion (extracellular to periplasm) | Indole [extracellular space] ⇌ Indole [periplasm] | several | - | - | -
Potassium transport via diffusion (extracellular to periplasm) | Potassium [extracellular space] ⇌ Potassium [periplasm] | several | - | WP_028856067.1 or WP_084140803.1 | -
L-alanyl-L-glutamate transport via diffusion (extracellular to periplasm) | L-alanine-L-glutamate [extracellular space] ⇌ L-alanine-L-glutamate [periplasm] | several | - | - | -
L-leucine transport via diffusion (extracellular to periplasm) | L-Leucine [extracellular space] ⇌ L-Leucine [periplasm] | several | - | WP_028856067.1 or WP_084140803.1 | -
L-lysine transport via diffusion (extracellular to periplasm) | L-Lysine [extracellular space] ⇌ L-Lysine [periplasm] | several | - | WP_028856067.1 or WP_084140803.1 | -
Methanol transport via diffusion (extracellular to periplasm) | Methanol [extracellular space] ⇌ Methanol [periplasm] | several | - | WP_028856067.1 or WP_084140803.1 | -
Magnesium (Mg+2) transport via diffusion (extracellular to periplasm) | Magnesium [extracellular space] ⇌ Magnesium [periplasm] | several | - | WP_028856067.1 or WP_084140803.1 | -
Manganese (Mn+2) transport via diffusion (extracellular to periplasm) | Mn2+ [extracellular space] ⇌ Mn2+ [periplasm] | several | - | WP_028856067.1 or WP_084140803.1 | -
Molybdate transport via diffusion (extracellular to periplasm) | Molybdate [extracellular space] ⇌ Molybdate [periplasm] | several | - | WP_028856067.1 or WP_084140803.1 | -
Nitrious oxide transport via diffusion (extracellular to periplasm) | Nitrous oxide [extracellular space] ⇌ Nitrous oxide [periplasm] | several | - | - | -
Sodium transport via diffusion (extracellular to periplasm) | Sodium [extracellular space] ⇌ Sodium [periplasm] | several | - | WP_028856067.1 or WP_084140803.1 | -
Ammonia transport via diffusion (extracellular to periplasm) | Ammonium [extracellular space] ⇌ Ammonium [periplasm] | several | - | WP_028856067.1 or WP_084140803.1 (can also be spontaneous) | -
Nickel transport via diffusion (extracellular to periplasm) | Nickel [extracellular space] ⇌ Nickel [periplasm] | several | - | WP_028856067.1 or WP_084140803.1 | -
Nitrite transport via diffusion (extracellular to periplasm) | Nitrite [extracellular space] ⇌ Nitrite [periplasm] | several | - | WP_028856067.1 or WP_084140803.1 | -
Nitrate transport via diffusion (extracellular to periplasm) | Nitrate [extracellular space] ⇌ Nitrate [periplasm] | several | - | WP_028856067.1 or WP_084140803.1 | -
Phosphate transport via diffusion (extracellular to periplasm) | Phosphate [extracellular space] ⇌ Phosphate [periplasm] | several | - | WP_028856067.1 or WP_084140803.1 | -
Pantothenate transport via diffusion (extracellular to periplasm) | (R)-Pantothenate [extracellular space] ⇌ (R)-Pantothenate [periplasm] | several | - | - | -
3-phenylpropionate transport via diffusion (extracellular to periplasm) | Phenylpropanoate [extracellular space] ⇌ Phenylpropanoate [periplasm] | several | - | - | -
L-Prolinylglycine transport via diffusion (extracellular to periplasm) | L-Prolinylglycine [extracellular space] ⇌ L-Prolinylglycine [periplasm] | several | - | - | -
Pyruvate transport via diffusion (extracellular to periplasm) | Pyruvate [extracellular space] ⇌ Pyruvate [periplasm] | several | - | WP_028856067.1 or WP_084140803.1 | -
Ribose transport via diffusion (extracellular to periplasm) | D-Ribose [extracellular space] ⇌ D-Ribose [periplasm] | several | - | - | -
Sulfate transport via diffusion (extracellular to periplasm) | Sulfate [extracellular space] ⇌ Sulfate [periplasm] | several | - | WP_028856067.1 or WP_084140803.1 | -
Sucrose transport transport via diffusion (extracellular to periplasm) | Sucrose [extracellular space] ⇌ Sucrose [periplasm] | several | - | WP_028855583.1 | -
Sucrose transport via permease | Sucrose [periplasm] → Sucrose [cytosol] | several | - | WP_028856439.1 | -
L-valine transport via diffusion (extracellular to periplasm) | L-Valine [extracellular space] ⇌ L-Valine [periplasm] | several | - | WP_028856067.1 or WP_084140803.1 | -
Zinc (Zn+2) transport via diffusion (extracellular to periplasm) | Zinc [extracellular space] ⇌ Zinc [periplasm] | several | - | WP_028856067.1 or WP_084140803.1 | -

Genes: WP_028856067.1, WP_084140803.1, WP_051251572.1, WP_028855583.1, WP_028856439.1

Subsystem: Transport, Outer Membrane Porin